GMP biosynthesis in Flavobacterium nitrogenifigens

Class: Purine metabolism. Proteins placed by automatic annotation (unreviewed entries).

Sub-pathway: GMP from XMP (L-Gln route)
Step 1 of 1: GMP synthase (glutamine-hydrolyzing) (EC 6.3.5.2). Genes: guaA (SAMN06265220_101342, A0A521AQA8), guaA (HNP37_003212, A0A7W7IZ02)
  XMP + L-glutamine + ATP + H2O = GMP + L-glutamate + AMP + diphosphate + 2 H(+) [RHEA:11680]
